Novobiocin biosynthesis - Rhodoferax mekongensis
KEGG pathway rmk00401
Organism: Rhodoferax mekongensis (Prokaryotes > Bacteria > Betaproteobacteria > Rhodoferax)
Genes are placed on KEGG's reference pathway by orthology. The organism may not use every step.
Class: Metabolism > Biosynthesis of other secondary metabolites

## Reactions
- L-Tyrosine <=> 3-(4-Hydroxyphenyl)pyruvate. L-Tyrosine + 2-Oxoglutarate <=> 3-(4-Hydroxyphenyl)pyruvate + L-Glutamate (R00734, EC 2.6.1.57, 2.6.1.9). Catalysed by histidinol-phosphate aminotransferase: hisC (RAN89_07190); aromatic-amino-acid transaminase: RAN89_10720.
- Prephenate => 3-(4-Hydroxyphenyl)pyruvate. Prephenate + NAD+ <=> 3-(4-Hydroxyphenyl)pyruvate + CO2 + NADH + H+ (R01728, EC 1.3.1.12). Catalysed by prephenate dehydrogenase: RAN89_09395.
